Organism: Solanum tuberosum
Source: MapMan bin assignment (PLAZA 5.0)

Plasmodesmal protein (6):
LOC102581219, LOC102581440, LOC102599080, LOC102601767, LOC102602299, LOC102606283

MapMan bin: External stimuli response > virus > virus movement
Identifier: 26.11.1
Parent bin: External stimuli response > virus
Child terms with annotated genes: External stimuli response > virus > virus movement > plasmodesmal protein (PDLP) (6)
